L-isoleucine biosynthesis in Caballeronia mineralivorans PML1(12)

Class: Amino-acid biosynthesis. Proteins placed by automatic annotation (unreviewed entries).

Sub-pathway: 2-oxobutanoate from L-threonine
Step 1 of 1: threonine ammonia-lyase (EC 4.3.1.19). Genes: ilvA (EOS_29010, A0A0J1CQ53), ilvA (EOS_08845, A0A0J1D1F0)
  L-threonine = 2-oxobutanoate + NH4(+) [RHEA:22108]

Sub-pathway: L-isoleucine from 2-oxobutanoate
Step 1 of 4: acetolactate synthase (EC 2.2.1.6). Genes: EOS_00260 (A0A0J1D6H9), EOS_00255 (A0A0J1D6I5)
  2 pyruvate + H(+) = (2S)-2-acetolactate + CO2 [RHEA:25249]
Step 2 of 4: ketol-acid reductoisomerase (NADP(+)) (EC 1.1.1.86); ketol-acid reductoisomerase [NAD(P)(+)] (EC 1.1.1.383). Genes: ilvC (EOS_00250, A0A0J1D6G3)
  (2R)-2,3-dihydroxy-3-methylbutanoate + NADP(+) = (2S)-2-acetolactate + NADPH + H(+) [RHEA:22068]
  (2R,3R)-2,3-dihydroxy-3-methylpentanoate + NADP(+) = (S)-2-ethyl-2-hydroxy-3-oxobutanoate + NADPH + H(+) [RHEA:13493]
Step 3 of 4: dihydroxy-acid dehydratase (EC 4.2.1.9). Genes: ilvD (EOS_31040, A0A0J1CNK6)
  (2R,3R)-2,3-dihydroxy-3-methylpentanoate = (S)-3-methyl-2-oxopentanoate + H2O [RHEA:27694]
  (2R)-2,3-dihydroxy-3-methylbutanoate = 3-methyl-2-oxobutanoate + H2O [RHEA:24809]
Step 4 of 4: branched-chain-amino-acid transaminase (EC 2.6.1.42). Genes: ilvE (EOS_30045, A0A0J1CPJ9)
  L-isoleucine + 2-oxoglutarate = (S)-3-methyl-2-oxopentanoate + L-glutamate [RHEA:24801]
  L-valine + 2-oxoglutarate = 3-methyl-2-oxobutanoate + L-glutamate [RHEA:24813]
  L-leucine + 2-oxoglutarate = 4-methyl-2-oxopentanoate + L-glutamate [RHEA:18321]
